Glycolysis in Sulfitobacter brevis

Class: Carbohydrate degradation. Proteins placed by automatic annotation (unreviewed entries).

Sub-pathway: D-glyceraldehyde 3-phosphate and glycerone phosphate from D-glucose
Step 2 of 4: glucose-6-phosphate isomerase (EC 5.3.1.9). Genes: pgi (SAMN04488523_102229, A0A1I1US86)
  alpha-D-glucose 6-phosphate = beta-D-fructose 6-phosphate [RHEA:11816]

Sub-pathway: D-glyceraldehyde 3-phosphate from glycerone phosphate
Step 1 of 1: triose-phosphate isomerase (EC 5.3.1.1). Genes: tpiA (SAMN04488523_106257, A0A1I1ZUV9)
  D-glyceraldehyde 3-phosphate = dihydroxyacetone phosphate [RHEA:18585]

Sub-pathway: pyruvate from D-glyceraldehyde 3-phosphate
Step 2 of 5: phosphoglycerate kinase (EC 2.7.2.3). Genes: pgk (SAMN04488523_106202, A0A1I1ZPE1)
  (2R)-3-phosphoglycerate + ATP = (2R)-3-phospho-glyceroyl phosphate + ADP [RHEA:14801]
Step 3 of 5: phosphoglycerate mutase (2,3-diphosphoglycerate-dependent) (EC 5.4.2.11); phosphoglycerate mutase (2,3-diphosphoglycerate-independent) (EC 5.4.2.12). Genes: gpmI (SAMN04488523_103155, A0A1I1W1K1)
  (2R)-2-phosphoglycerate = (2R)-3-phosphoglycerate [RHEA:15901]
Step 4 of 5: phosphopyruvate hydratase (EC 4.2.1.11). Genes: eno (SAMN04488523_102187, A0A1I1UU39)
  (2R)-2-phosphoglycerate = phosphoenolpyruvate + H2O [RHEA:10164]
Step 5 of 5: pyruvate kinase (EC 2.7.1.40). Genes: SAMN04488523_11057 (A0A1I2D7E5)
  pyruvate + ATP = phosphoenolpyruvate + ADP + H(+) [RHEA:18157]

Not placed at a step:
Other members. Genes: SAMN04488523_10267 (A0A1I1UCK8)
